Taurine and hypotaurine metabolism - Sulfurospirillum diekertiae SL2-1
KEGG pathway suls00430
Organism: Sulfurospirillum diekertiae SL2-1 (Prokaryotes > Bacteria > Campylobacterota > Sulfurospirillum)
The steps and any description are KEGG's general ones. This genome's genes are matched to them by orthology.
Class: Metabolism > Metabolism of other amino acids

Phosphate acetyltransferase-acetate kinase pathway, acetyl-CoA => acetate (module M00579, complete in this genome):
(1) Acetyl-CoA <=> Acetyl phosphate. Acetyl-CoA + Orthophosphate <=> CoA + Acetyl phosphate (R00230, EC 2.3.1.8). Catalysed by phosphate acetyltransferase: Sdiek1_1530.
(2) Acetyl phosphate <=> Acetate. ATP + Acetate <=> ADP + Acetyl phosphate (R00315, EC 2.7.2.1). Catalysed by acetate kinase: Sdiek1_1531.

Modules complete in this genome:
- Phosphate acetyltransferase-acetate kinase pathway, acetyl-CoA => acetate (M00579)
